MapMan bin: Photosynthesis > photophosphorylation > photosystem II > assembly > assembly factor (LPA1)
Species: Lupinus albus
Database: MapMan bin assignment (PLAZA 5.0)
Identifier: 1.1.1.3.1
Parent bin: Photosynthesis > photophosphorylation > photosystem II > assembly

Genes assigned to this bin (1):
- Lalb_Chr18g0047151
